# Vesicle trafficking > retrograde trafficking > Coat protein I (COPI) coatomer machinery > coat protein recruiting > ARF-GTPase guanyl-nucleotide exchange > ARF-GEF factor (BIG)

Organism: Chenopodium quinoa
Source: MapMan bin assignment (MapMan store resource 546)

Genes assigned to this bin (6):
aur62013623-ra, aur62023914-ra, aur62004225-ra, aur62010209-ra, aur62013198-ra, aur62038332-ra

Identifier: 22.2.1.2.2.2
Parent bin: Vesicle trafficking > retrograde trafficking > Coat protein I (COPI) coatomer machinery > coat protein recruiting > ARF-GTPase guanyl-nucleotide exchange
